Organism: Chlamydomonas reinhardtii
Source: MapMan bin assignment (PLAZA 5.0)

Genes assigned to this bin (1):
- CHLRE_13g580750v5 (uncharacterized protein)

MapMan bin: Phytohormone action > abscisic acid > perception and signalling > signal transducer (AIP2)
Identifier: 11.1.2.2
Parent bin: Phytohormone action > abscisic acid > perception and signalling
